L-serine biosynthesis in Pseudothauera lacus

Class: Amino-acid biosynthesis. Proteins placed by automatic annotation (unreviewed entries).

Sub-pathway: L-serine from 3-phospho-D-glycerate
Step 2 of 3: phosphoserine transaminase (EC 2.6.1.52). Genes: serC (C8261_04565, A0A2T4IHP7)
  O-phospho-L-serine + 2-oxoglutarate = 3-phosphooxypyruvate + L-glutamate [RHEA:14329]
  4-(phosphooxy)-L-threonine + 2-oxoglutarate = (R)-3-hydroxy-2-oxo-4-phosphooxybutanoate + L-glutamate [RHEA:16573]
Step 3 of 3: phosphoserine phosphatase (EC 3.1.3.3). Genes: serB (C8261_06515, A0A2T4IGZ3)
  O-phospho-D-serine + H2O = D-serine + phosphate [RHEA:24873]
  O-phospho-L-serine + H2O = L-serine + phosphate [RHEA:21208]
